RNA processing > RNA modification > mRNA polyadenylation > Cleavage Stimulatory Factor (CstF) complex > component ESP1
Manihot esculenta, MapMan bin assignment (MapMan store resource 540)

Identifier: 16.2.2.3.4
Parent bin: RNA processing > RNA modification > mRNA polyadenylation > Cleavage Stimulatory Factor (CstF) complex

Genes assigned to this bin (1):
- LOC110626635 (cleavage stimulating factor 64)
